Lipoic acid metabolism - Cuniculiplasma divulgatum
KEGG pathway cdiv00785
Organism: Cuniculiplasma divulgatum (Prokaryotes > Archaea > Thermoplasmatota > Cuniculiplasma)
Derived from the reference map by orthology, which does not show that the pathway is active here.
Class: Metabolism > Metabolism of cofactors and vitamins

Pyruvate oxidation, pyruvate => acetyl-CoA (module M00307, complete in this genome)
1. Pyruvate + Thiamin diphosphate => 2-(alpha-Hydroxyethyl)thiamine diphosphate. Pyruvate + Thiamin diphosphate <=> 2-(alpha-Hydroxyethyl)thiamine diphosphate + CO2 (R00014, EC 1.2.4.1). Catalysed by pyruvate dehydrogenase E1 component subunit alpha: CPM_0222; pyruvate dehydrogenase E1 component subunit beta: CPM_0221.
2. 2-(alpha-Hydroxyethyl)thiamine diphosphate + Enzyme N6-(lipoyl)lysine <=> [Dihydrolipoyllysine-residue acetyltransferase] S-acetyldihydrolipoyllysine + Thiamin diphosphate (R03270, EC 1.2.4.1). Catalysed by pyruvate dehydrogenase E1 component subunit alpha: CPM_0222; pyruvate dehydrogenase E1 component subunit beta: CPM_0221.
3. [Dihydrolipoyllysine-residue acetyltransferase] S-acetyldihydrolipoyllysine => Acetyl-CoA + Enzyme N6-(dihydrolipoyl)lysine. Acetyl-CoA + Enzyme N6-(dihydrolipoyl)lysine <=> CoA + [Dihydrolipoyllysine-residue acetyltransferase] S-acetyldihydrolipoyllysine (R02569, EC 2.3.1.12). Catalysed by pyruvate dehydrogenase E2 component (dihydrolipoyllysine-residue acetyltransferase): CPM_0220.
* Alternative to steps 1-3: Pyruvate => Acetyl-CoA. Pyruvate + CoA + NAD+ <=> Acetyl-CoA + CO2 + NADH + H+ (R00209, EC 1.2.1.104). Catalysed by pyruvate dehydrogenase E1 component subunit alpha: CPM_0222; pyruvate dehydrogenase E1 component subunit beta: CPM_0221; dihydrolipoyl dehydrogenase: CPM_0087, CPM_0219; pyruvate dehydrogenase E2 component (dihydrolipoyllysine-residue acetyltransferase): CPM_0220.
4. Enzyme N6-(dihydrolipoyl)lysine <=> Enzyme N6-(lipoyl)lysine. Enzyme N6-(dihydrolipoyl)lysine + NAD+ <=> Enzyme N6-(lipoyl)lysine + NADH + H+ (R07618, EC 1.8.1.4). Catalysed by dihydrolipoyl dehydrogenase: CPM_0087, CPM_0219.

Glycine cleavage system (module M00621, complete in this genome)
1. Glycine + Lipoylprotein <=> [Protein]-S8-aminomethyldihydrolipoyllysine + CO2 (R03425, EC 1.4.4.2). Catalysed by glycine cleavage system P protein (glycine dehydrogenase) subunit 1: CPM_0410; glycine cleavage system P protein (glycine dehydrogenase) subunit 2: CPM_0411.
2. [Protein]-S8-aminomethyldihydrolipoyllysine + Tetrahydrofolate <=> Dihydrolipoylprotein + 5,10-Methylenetetrahydrofolate + Ammonia (R04125, EC 2.1.2.10). Catalysed by glycine cleavage system T protein (aminomethyltransferase): CPM_1943.
3. Dihydrolipoylprotein <=> Lipoylprotein. Dihydrolipoylprotein + NAD+ <=> Lipoylprotein + NADH + H+ (R03815, EC 1.8.1.4). Catalysed by dihydrolipoyl dehydrogenase: CPM_0087, CPM_0219.
4. From the substrate of step 2: Glycine + Tetrahydrofolate => Ammonia + 5,10-Methylenetetrahydrofolate. Glycine + Tetrahydrofolate + NAD+ <=> 5,10-Methylenetetrahydrofolate + Ammonia + CO2 + NADH + H+ (R01221, EC 1.4.1.27). Catalysed by glycine cleavage system P protein (glycine dehydrogenase) subunit 1: CPM_0410; glycine cleavage system P protein (glycine dehydrogenase) subunit 2: CPM_0411; dihydrolipoyl dehydrogenase: CPM_0087, CPM_0219; glycine cleavage system T protein (aminomethyltransferase): CPM_1943; glycine cleavage system H protein: CPM_0396.

Lipoic acid biosynthesis, plants and bacteria, octanoyl-ACP => dihydrolipoyl-E2/H (module M00881, complete in this genome)
1. Octanoyl-[acp] => [Lipoyl-carrier protein E2]-N6-octanoyl-L-lysine. Reaction R12427. No gene is listed for this step.
2. [Lipoyl-carrier protein E2]-N6-octanoyl-L-lysine => Enzyme N6-(dihydrolipoyl)lysine. [Lipoyl-carrier protein E2]-N6-octanoyl-L-lysine + [Fe-S] cluster scaffold protein carrying a [4Fe-4S]2+ cluster + 2 S-Adenosyl-L-methionine + 2 Reduced [2Fe-2S] ferredoxin + 8 H+ <=> Enzyme N6-(dihydrolipoyl)lysine + [Fe-S] cluster scaffold protein + 2 Hydrogen sulfide + 4 Fe2+ + 2 L-Methionine + 2 5'-Deoxyadenosine + 2 Oxidized [2Fe-2S] ferredoxin (R12423, EC 2.8.1.8). Catalysed by lipoyl synthase: CPM_0223.
3. From the substrate of step 1: Octanoyl-[acp] => [Glycine cleavage system H]-N6-octanoyl-L-lysine. Reaction R12428. No gene is listed for this step.
4. [Glycine cleavage system H]-N6-octanoyl-L-lysine => Dihydrolipoylprotein. [Glycine cleavage system H]-N6-octanoyl-L-lysine + [Fe-S] cluster scaffold protein carrying a [4Fe-4S]2+ cluster + 2 S-Adenosyl-L-methionine + 2 Reduced [2Fe-2S] ferredoxin + 8 H+ <=> Dihydrolipoylprotein + [Fe-S] cluster scaffold protein + 2 Hydrogen sulfide + 4 Fe2+ + 2 L-Methionine + 2 5'-Deoxyadenosine + 2 Oxidized [2Fe-2S] ferredoxin (R12424, EC 2.8.1.8). Catalysed by lipoyl synthase: CPM_0223.

Other genes on the map
* CPM_0218: lipoate-protein ligase
* CPM_1335: lipoate-protein ligase

Modules complete in this genome
* Glycine cleavage system (M00621)
* Pyruvate oxidation, pyruvate => acetyl-CoA (M00307)
* Lipoic acid biosynthesis, plants and bacteria, octanoyl-ACP => dihydrolipoyl-E2/H (M00881)
